# Cellular respiration > tricarboxylic acid cycle > 2-oxoglutarate dehydrogenase complex > dihydrolipoamide dehydrogenase component E3

Organism: Lotus japonicus
Source: MapMan bin assignment (MapMan store resource 543)

Genes assigned to this bin (1):
- lotjagi4g1v0334700

Identifier: 2.3.4.3
Parent bin: Cellular respiration > tricarboxylic acid cycle > 2-oxoglutarate dehydrogenase complex
